AGORA2 Enterococcus raffinosus ATCC 49464: Phenylalanine metabolism
Organism: Enterococcus raffinosus ATCC 49464
9 reactions and 13 genes.

- D-Erythrose 4-phosphate + Water + Phosphoenolpyruvate → 2-Dehydro-3-deoxy-D-arabino-heptonate 7-phosphate + hydrogenphosphate in the cytosol. 3-deoxy-D-arabino-heptulosonate 7-phosphate synthetase (EC 4.1.2.15), encoded by unknown gene and UAK_RS07560 and unknown gene.
- 2-Dehydro-3-deoxy-D-arabino-heptonate 7-phosphate → 3-Dehydroquinate + hydrogenphosphate in the cytosol. 3-dehydroquinate synthase (EC 4.2.3.4), encoded by UAK_RS07565.
- 3-Dehydroquinate → 3-Dehydroshikimate + Water in the cytosol. 3-dehydroquinate dehydratase, irreversible (EC 4.2.1.10), encoded by (UAK_RS14665 or UAK_RS20915) or UAK_RS00775.
- 3-Dehydroshikimate + proton + Nicotinamide adenine dinucleotide phosphate - reduced ⇌ Nicotinamide adenine dinucleotide phosphate + Shikimate in the cytosol. shikimate dehydrogenase (EC 1.1.1.25), encoded by UAK_RS07555 or UAK_RS20920 or UAK_RS16815.
- ATP + Shikimate → ADP + proton + Shikimate 5-phosphate in the cytosol. shikimate kinase (EC 2.7.1.71), encoded by UAK_RS07585.
- Phosphoenolpyruvate + Shikimate 5-phosphate ⇌ 5-O-(1-Carboxyvinyl)-3-phosphoshikimate + hydrogenphosphate in the cytosol. 3-phosphoshikimate 1-carboxyvinyltransferase (EC 2.5.1.19), encoded by UAK_RS07580.
- 5-O-(1-Carboxyvinyl)-3-phosphoshikimate → chorismate + hydrogenphosphate in the cytosol. chorismate synthase (EC 4.2.3.5), encoded by UAK_RS07570.
- 2-Oxoglutarate + L-phenylalanine ⇌ L-glutamate + keto-phenylpyruvate in the cytosol. Phenylalanine Transaminase (EC 2.6.1.1, 2.6.1.42, 2.6.1.5, 2.6.1.57, 2.6.1.58, 2.6.1.9), encoded by unknown gene and UAK_RS17085.
- proton + Prephenate → Carbon dioxide + Water + keto-phenylpyruvate in the cytosol. prephenate dehydratase (EC 4.2.1.51), encoded by UAK_RS07590.